UMP biosynthesis via salvage pathway in Halorubrum lipolyticum DSM 21995

Class: Pyrimidine metabolism. Proteins placed by automatic annotation (unreviewed entries).

Sub-pathway: UMP from uracil
Step 1 of 1: uracil phosphoribosyltransferase (EC 2.4.2.9). Genes: upp (C469_09355, M0NR64)
  UMP + diphosphate = 5-phospho-alpha-D-ribose 1-diphosphate + uracil [RHEA:13017]

Sub-pathway: UMP from uridine
Step 1 of 1: uridine/cytidine kinase (EC 2.7.1.48). Genes: udk (C469_00195, M0P523)
  uridine + ATP = UMP + ADP + H(+) [RHEA:16825]
  cytidine + ATP = CMP + ADP + H(+) [RHEA:24674]
